Transport, extracellular in bacterium 336 3
Subsystem of EMBL GEMs bacterium 336 3, a genome-scale metabolic model of bacterium 336 3. It holds 33 reactions and 12 genes.
The model file names no subsystems; reactions are grouped by the subsystem or pathway that their identifiers have in BiGG, VMH, KEGG or MetaCyc, so a group may be only a fragment of its pathway.

1. Acetaldehyde reversible transport (ACALDt)
   Acetaldehyde [extracellular space] <-> Acetaldehyde [cytosol]
   Genes: none (spontaneous)

2. 2 oxoglutarate reversible transport via symport (AKGt2r)
   2-Oxoglutarate [extracellular space] + H+ [extracellular space] <-> 2-Oxoglutarate [cytosol] + H+ [cytosol]
   Genes: WP_054039591.1

3. D arabinose reversible transport (ARAB_Dt)
   D Arabinose [extracellular space] <-> D Arabinose [cytosol]

4. L arganine reversible transport via proton symport (ARGt2r)
   L-Arginine [extracellular space] + H+ [extracellular space] -> L-Arginine [cytosol] + H+ [cytosol]
   Genes: WP_054039582.1

5. Aspartate transport via proton symport (2 H) (ASPt2_2)
   L-Aspartate [extracellular space] + 2 H+ [extracellular space] -> L-Aspartate [cytosol] + 2 H+ [cytosol]
   Genes: WP_054037002.1

6. Choline transport via proton symport (CHLt2)
   Choline [extracellular space] + H+ [extracellular space] <-> Choline [cytosol] + H+ [cytosol]

7. CO2 transporter via diffusion (CO2t)
   CO2 [extracellular space] <-> CO2 [cytosol]
   Genes: none (spontaneous)

8. Deoxyadenosine transport in via proton symport (DADNt2)
   Deoxyadenosine [extracellular space] + H+ [extracellular space] -> Deoxyadenosine [cytosol] + H+ [cytosol]
   Genes: WP_054040884.1

9. Deoxycytidine transport in via proton symport (DCYTt2)
   Deoxycytidine [extracellular space] + H+ [extracellular space] -> Deoxycytidine [cytosol] + H+ [cytosol]
   Genes: WP_054040884.1

10. Deoxyuridine transport in via proton symport (DURIt2)
   Deoxyuridine [extracellular space] + H+ [extracellular space] -> Deoxyuridine [cytosol] + H+ [cytosol]
   Genes: WP_054040884.1

11. Ethanolamine transport via diffusion  extracellular (ETHAt)
   Ethanolamine [extracellular space] <-> Ethanolamine [cytosol]

12. L-fucose transport via proton symport (FUCt)
   L-Fucose [extracellular space] + H+ [extracellular space] <-> L-Fucose [cytosol] + H+ [cytosol]
   Genes: WP_054038174.1

13. Fumarate transport via proton symport (2 H) (FUMt2_2)
   Fumarate [extracellular space] + 2 H+ [extracellular space] -> Fumarate [cytosol] + 2 H+ [cytosol]
   Genes: WP_054037002.1

14. D-glucose transport in via proton symport (GLCt2)
   D-Glucose [extracellular space] + H+ [extracellular space] -> D-Glucose [cytosol] + H+ [cytosol]
   Genes: WP_054038174.1

15. Glyceraldehyde facilitated diffusion (GLYALDt)
   D-Glyceraldehyde [extracellular space] <-> D-Glyceraldehyde [cytosol]

16. H2O transport via diffusion (H2Ot)
   H2O [extracellular space] <-> H2O [cytosol]
   Genes: none (spontaneous)

17. H2St
   Hydrogen sulfide [extracellular space] <-> Hydrogen sulfide [cytosol]
   Genes: none (spontaneous)

18. Hypoxanthine transport (HYXNt)
   Hypoxanthine [extracellular space] <-> Hypoxanthine [cytosol]

19. Malate transport via proton symport (2 H) (MALt2_2)
   2 H+ [extracellular space] + L-Malate [extracellular space] -> 2 H+ [cytosol] + L-Malate [cytosol]
   Genes: WP_054037002.1

20. Sodium proton antiporter  HNA is 11 (NAt3_1)
   Sodium [cytosol] + H+ [extracellular space] -> H+ [cytosol] + Sodium [extracellular space]
   Genes: WP_054037542.1

21. Ammonia reversible transport (NH4t)
   Ammonium [extracellular space] <-> Ammonium [cytosol]
   Genes: WP_082353775.1 (can also be spontaneous)

22. NMN permease (NMNP)
   NMN [extracellular space] -> NMN [cytosol]
   Genes: WP_082353917.1

23. O2 transport  diffusion (O2t)
   O2 [extracellular space] <-> O2 [cytosol]
   Genes: none (spontaneous)

24. Phosphate reversible transport via symport (PIt2r)
   H+ [extracellular space] + Phosphate [extracellular space] <-> H+ [cytosol] + Phosphate [cytosol]
   Genes: WP_054036546.1

25. L proline reversible transport via proton symport (PROt2r)
   H+ [extracellular space] + L-Proline [extracellular space] <-> H+ [cytosol] + L-Proline [cytosol]
   Genes: WP_054039591.1

26. Putrescine/ornithine antiporter (PTRCORNt7)
   Ornithine [cytosol] + Putrescine [extracellular space] <-> Putrescine [cytosol] + Ornithine [extracellular space]
   Genes: WP_054039225.1

27. Pyridoxine transport via diffusion (PYDXNtr)
   Pyridoxine [extracellular space] <-> Pyridoxine [cytosol]

28. Spermidine transport out via proton antiport (SPMDt3)
   Spermidine [cytosol] + H+ [extracellular space] -> H+ [cytosol] + Spermidine [extracellular space]
   Genes: WP_082353594.1

29. Succinate transport via proton symport (2 H) (SUCCt2_2)
   2 H+ [extracellular space] + Succinate [extracellular space] -> 2 H+ [cytosol] + Succinate [cytosol]
   Genes: WP_054037002.1

30. Succinate transport via proton symport (SUCCt2r)
   H+ [extracellular space] + Succinate [extracellular space] <-> H+ [cytosol] + Succinate [cytosol]
   Genes: WP_054040047.1

31. Thiamine transport in via proton symport (THMt2)
   H+ [extracellular space] + Thiamin [extracellular space] -> H+ [cytosol] + Thiamin [cytosol]

32. Uridine transport in via proton symport (URIt2)
   H+ [extracellular space] + Uridine [extracellular space] -> H+ [cytosol] + Uridine [cytosol]
   Genes: WP_054040884.1

33. Xanthosine transport in via proton symport (XTSNt2)
   H+ [extracellular space] + Xanthosine [extracellular space] <-> H+ [cytosol] + Xanthosine [cytosol]